# Toluene degradation - Kozakia baliensis
KEGG pathway kba00623
Organism: Kozakia baliensis (Prokaryotes > Bacteria > Alphaproteobacteria > Kozakia)
Derived from the reference map by orthology, which does not show that the pathway is active here.
Only part of this genome's gene assignments is listed here.
Class: Metabolism > Xenobiotics biodegradation and metabolism

Reactions:
  3-Chloro-2-methyldienelactone => 3-Chloro-2-methylmaleylacetate. 3-Chloro-2-methyldienelactone + H2O <=> 3-Chloro-2-methylmaleylacetate (R09220, EC 3.1.1.45). Catalysed by carboxymethylenebutenolidase: A0U89_03795, A0U89_04325.
  2-Chloro-5-methyl-cis-dienelactone => 2-Chloro-5-methylmaleylacetate. 2-Chloro-5-methyl-cis-dienelactone + H2O <=> 2-Chloro-5-methylmaleylacetate (R09222, EC 3.1.1.45). Catalysed by carboxymethylenebutenolidase: A0U89_03795, A0U89_04325.
